Organism: Granulicella aggregans. Proteins placed by automatic annotation (unreviewed entries).

Sub-pathway: UDP from UMP (UMPK route)
Step 1 of 1: UMP kinase (EC 2.7.4.22). Genes: pyrH (HDF16_001136, A0A7W7ZAR7)
  UMP + ATP = UDP + ADP [RHEA:24400]

Sub-pathway: CTP from UDP
Step 2 of 2: CTP synthase (glutamine hydrolyzing) (EC 6.3.4.2). Genes: pyrG (HDF16_003228, A0A7W7ZFA3)
  UTP + L-glutamine + ATP + H2O = CTP + L-glutamate + ADP + phosphate + 2 H(+) [RHEA:26426]
  L-glutamine + H2O = L-glutamate + NH4(+) [RHEA:15889]
  UTP + NH4(+) + ATP = CTP + ADP + phosphate + 2 H(+) [RHEA:16597]

Pathway: CTP biosynthesis via de novo pathway (pyrimidine metabolism) in Granulicella aggregans.
